Protein translocation > nucleus > nucleocytoplasmic transport > nuclear pore complex (NPC) > nuclear basket
Triticum dicoccoides, MapMan bin assignment (PLAZA 5.0)

Identifier: 23.5.1.1.5
Parent bin: Protein translocation > nucleus > nucleocytoplasmic transport > nuclear pore complex (NPC)
Child terms with annotated genes: Protein translocation > nucleus > nucleocytoplasmic transport > nuclear pore complex (NPC) > nuclear basket > nucleoporin (NUP50) (4); Protein translocation > nucleus > nucleocytoplasmic transport > nuclear pore complex (NPC) > nuclear basket > nucleoporin (NUA) (2); Protein translocation > nucleus > nucleocytoplasmic transport > nuclear pore complex (NPC) > nuclear basket > nucleoporin (NUP1/NUP136) (4)

Protein translocation > nucleus > nucleocytoplasmic transport > nuclear pore complex (NPC) > nuclear basket > nucleoporin (NUP50) (4):
- LOC119276194 (nuclear pore complex protein NUP50B-like)
- LOC119334677 (nuclear pore complex protein NUP50B-like)
- LOC119336034 (nuclear pore complex protein NUP50A-like)
- LOC119340176 (nuclear pore complex protein NUP50B-like)

Protein translocation > nucleus > nucleocytoplasmic transport > nuclear pore complex (NPC) > nuclear basket > nucleoporin (NUA) (2):
- TRIDC6BG054350
- TRIDC6AG046660

Protein translocation > nucleus > nucleocytoplasmic transport > nuclear pore complex (NPC) > nuclear basket > nucleoporin (NUP1/NUP136) (4):
- TRIDC5AG020300
- TRIDC5AG061690
- TRIDC5BG018740
- TRIDC5BG065740
